RNA biosynthesis > RNA polymerase II-dependent transcription > transcription co-activation > MEDIATOR complex > other components > component MED34
Allium sativum, MapMan bin assignment (PLAZA 5.0)

Identifier: 15.3.4.4.5.3
Parent bin: RNA biosynthesis > RNA polymerase II-dependent transcription > transcription co-activation > MEDIATOR complex > other components

Genes assigned to this bin (1):
- Asa2G06851
